Fatty acid synthesis in Vibrio sinaloensis DSM 21326
Subsystem of AGORA2 Vibrio sinaloensis DSM 21326, a genome-scale metabolic model of Vibrio sinaloensis DSM 21326, version 2.01. It holds 110 reactions and 15 genes.

1. 3-oxoacyl-[acyl-carrier-protein] synthase (n-C10:0), EC 2.3.1.41
   H+ + Malonyl-[acyl-carrier protein] + Octanoyl-ACP (n-C8:0ACP) → 3-Oxodecanoyl-[acyl-carrier protein] + acyl carrier protein + CO2  (cytosol)
   Genes: ((RH45_RS18670 or RH45_RS08075) and RH45_RS18690) or RH45_RS05160

2. 3-oxoacyl-[acyl-carrier-protein] reductase (n-C10:0), EC 1.1.1.100
   3-Oxodecanoyl-[acyl-carrier protein] + H+ + NADPH ⇌ (R)-3-Hydroxydecanoyl-[acyl-carrier protein] + NADP+  (cytosol)
   Genes: RH45_RS17975 or RH45_RS18680 or RH45_RS07835

3. acyl-[acyl-carrier-protein] synthetase  (n-C12:0), EC 6.2.1.20
   acyl carrier protein + ATP + laurate → AMP + Dodecanoyl-ACP (n-C12:0ACP) + Diphosphate  (cytosol)

4. 3-oxoacyl-[acyl-carrier-protein] synthase (n-C14:0), EC 2.3.1.41
   Dodecanoyl-ACP (n-C12:0ACP) + H+ + Malonyl-[acyl-carrier protein] → 3-Oxotetradecanoyl-[acyl-carrier protein] + acyl carrier protein + CO2  (cytosol)
   Genes: ((RH45_RS08075 or RH45_RS18670) and RH45_RS18690) or RH45_RS05160

5. 3-oxoacyl-[acyl-carrier-protein] reductase (n-C14:0), EC 1.1.1.100
   3-Oxotetradecanoyl-[acyl-carrier protein] + H+ + NADPH ⇌ (R)-3-Hydroxytetradecanoyl-[acyl-carrier protein] + NADP+  (cytosol)
   Genes: RH45_RS18680 or RH45_RS07835 or RH45_RS17975

6. 10-methyl-undecanoyl-ACPmalonyl-[acyl-carrier-protein] C-acyltransferase (decarboxylating), EC 2.3.1.41
   10-methyl-undecanoyl-ACP + H+ + Malonyl-[acyl-carrier protein] → 12-methyl-3-oxo-tridecanoyl-ACP + acyl carrier protein + CO2  (cytosol)
   Genes: (RH45_RS18670 or RH45_RS08075) and RH45_RS18690

7. 12-methyl-3-oxo-tridecanoyl-ACPNADP+ oxidoreductase, EC 1.1.1.100
   12-methyl-3-oxo-tridecanoyl-ACP + H+ + NADPH ⇌ 12-methyl-3-hydroxy-tridecanoyl-ACP + NADP+  (cytosol)
   Genes: RH45_RS18680 or RH45_RS07835 or RH45_RS17975

8. 3-oxoacyl-[acyl-carrier-protein] synthase (n-C12:0), EC 2.3.1.41
   Decanoyl-ACP (n-C10:0ACP) + H+ + Malonyl-[acyl-carrier protein] → 3-Oxododecanoyl-[acyl-carrier protein] + acyl carrier protein + CO2  (cytosol)
   Genes: ((RH45_RS08075 or RH45_RS18670) and RH45_RS18690) or RH45_RS05160

9. 3-oxoacyl-[acyl-carrier-protein] reductase (n-C12:0), EC 1.1.1.100
   3-Oxododecanoyl-[acyl-carrier protein] + H+ + NADPH ⇌ (R)-3-Hydroxydodecanoyl-[acyl-carrier protein] + NADP+  (cytosol)
   Genes: RH45_RS17975 or RH45_RS18680 or RH45_RS07835

10. 12-methyl-tridecanoyl-ACPmalonyl-[acyl-carrier-protein] C-acyltransferase (decarboxylating), EC 2.3.1.41
   12-methyl-tridecanoyl-ACP + H+ + Malonyl-[acyl-carrier protein] → 14-methyl-3-oxo-pentadecanoyl-ACP + acyl carrier protein + CO2  (cytosol)
   Genes: RH45_RS18690 and (RH45_RS08075 or RH45_RS18670)

11. 14-methyl-3-oxo-pentadecanoyl-ACPNADP+ oxidoreductase, EC 1.1.1.100
   14-methyl-3-oxo-pentadecanoyl-ACP + H+ + NADPH ⇌ 14-methyl-3-hydroxy-pentadecanoyl-ACP + NADP+  (cytosol)
   Genes: RH45_RS07835 or RH45_RS18680 or RH45_RS17975

12. 3-oxoacyl-[acyl-carrier-protein] synthase (n-C16:0), EC 2.3.1.41
   H+ + Malonyl-[acyl-carrier protein] + Myristoyl-ACP (n-C14:0ACP) → 3-Oxohexadecanoyl-[acyl-carrier protein] + acyl carrier protein + CO2  (cytosol)
   Genes: ((RH45_RS18670 or RH45_RS08075) and RH45_RS18690) or RH45_RS05160

13. 3-oxoacyl-[acyl-carrier-protein] reductase (n-C16:0), EC 1.1.1.100
   3-Oxohexadecanoyl-[acyl-carrier protein] + H+ + NADPH ⇌ R-3-hydroxypalmitoyl-[acyl-carrier protein] + NADP+  (cytosol)
   Genes: RH45_RS17975 or RH45_RS07835 or RH45_RS18680

14. 3-oxoacyl-[acyl-carrier-protein] synthase (n-C18:0), EC 2.3.1.41
   H+ + Malonyl-[acyl-carrier protein] + Palmitoyl-ACP (n-C16:0ACP) → 3-Oxooctadecanoyl-[acyl-carrier protein] + acyl carrier protein + CO2  (cytosol)
   Genes: RH45_RS18690 and (RH45_RS08075 or RH45_RS18670)

15. 3-oxoacyl-[acyl-carrier-protein] reductase (n-C18:0), EC 1.1.1.100
   3-Oxooctadecanoyl-[acyl-carrier protein] + H+ + NADPH ⇌ (R)-3-Hydroxyoctadecanoyl-[acyl-carrier protein] + NADP+  (cytosol)
   Genes: RH45_RS07835 or RH45_RS18680 or RH45_RS17975

16. 2-methylpropionyl-ACPmalonyl-[acyl-carrier-protein] C-acyltransferase (decarboxylating), EC 2.3.1.41
   2-methylpropionyl-ACP,isobutyryl-ACP + H+ + Malonyl-[acyl-carrier protein] → 4-methyl-3-oxo-pentanoyl-ACP + acyl carrier protein + CO2  (cytosol)
   Genes: (RH45_RS08075 or RH45_RS18670) and RH45_RS18690

17. 4-methyl-3-oxo-pentanoyl-ACPNADP+ oxidoreductase, EC 1.1.1.100
   4-methyl-3-oxo-pentanoyl-ACP + H+ + NADPH ⇌ 4-methyl-3-hydroxy-pentanoyl-ACP + NADP+  (cytosol)
   Genes: RH45_RS17975 or RH45_RS07835 or RH45_RS18680

18. 3-methylbutanoyl-ACPmalonyl-[acyl-carrier-protein] C-acyltransferase (decarboxylating), EC 2.3.1.41
   3-methylbutanoyl-ACP,isovaleryl-ACP + H+ + Malonyl-[acyl-carrier protein] → 5-methyl-3-oxo-hexanoyl-ACP + acyl carrier protein + CO2  (cytosol)
   Genes: RH45_RS18690 and (RH45_RS08075 or RH45_RS18670)

19. 5-methyl-3-oxo-hexanoyl-ACPNADP+ oxidoreductase, EC 1.1.1.100
   5-methyl-3-oxo-hexanoyl-ACP + H+ + NADPH ⇌ 5-methyl-3-hydroxy-hexanoyl-ACP + NADP+  (cytosol)
   Genes: RH45_RS17975 or RH45_RS07835 or RH45_RS18680

20. 5-methyl-3-hydroxy-hexanoyl-ACP hydro-lyase, EC 4.2.1.59
   5-methyl-3-hydroxy-hexanoyl-ACP → 5-methyl-trans-hex-2-enoyl-ACP + H2O  (cytosol)

21. 5mthex2eACP[c][e]:nad[c]P+ oxidoreductase (A-specific), EC 1.3.1.10
   5-methyl-trans-hex-2-enoyl-ACP + H+ + NADPH → 5-methyl-hexanoyl-ACP + NADP+  (cytosol)

22. 5-methyl-hexanoyl-ACPmalonyl-[acyl-carrier-protein] C-acyltransferase (decarboxylating), EC 2.3.1.41
   5-methyl-hexanoyl-ACP + H+ + Malonyl-[acyl-carrier protein] → 7-methyl-3-oxo-octanoyl-ACP + acyl carrier protein + CO2  (cytosol)
   Genes: (RH45_RS08075 or RH45_RS18670) and RH45_RS18690

23. 7-methyl-3-oxo-octanoyl-ACPNADP+ oxidoreductase, EC 1.1.1.100
   7-methyl-3-oxo-octanoyl-ACP + H+ + NADPH ⇌ 7-methyl-3-hydroxy-octanoyl-ACP + NADP+  (cytosol)
   Genes: RH45_RS17975 or RH45_RS18680 or RH45_RS07835

24. 7-methyl-3-hydroxy-octanoyl-ACP hydro-lyase, EC 4.2.1.59
   7-methyl-3-hydroxy-octanoyl-ACP → 7-methyl-trans-oct-2-enoyl-ACP + H2O  (cytosol)

25. 7-methyl-trans-oct-2-enoyl-ACPNAD+ oxidoreductase (A-specific), EC 1.3.1.9
   7-methyl-trans-oct-2-enoyl-ACP + H+ + NADH → 7-methyl-octanoyl-ACP + NAD+  (cytosol)

26. 7-methyl-octanoyl-ACPmalonyl-[acyl-carrier-protein] C-acyltransferase (decarboxylating), EC 2.3.1.41
   7-methyl-octanoyl-ACP + H+ + Malonyl-[acyl-carrier protein] → 9-methyl-3-oxo-decanoyl-ACP + acyl carrier protein + CO2  (cytosol)
   Genes: RH45_RS18690 and (RH45_RS08075 or RH45_RS18670)

27. 9-methyl-3-oxo-decanoyl-ACPNADP+ oxidoreductase, EC 1.1.1.100
   9-methyl-3-oxo-decanoyl-ACP + H+ + NADPH ⇌ 9-methyl-3-hydroxy-decanoyl-ACP + NADP+  (cytosol)
   Genes: RH45_RS18680 or RH45_RS07835 or RH45_RS17975

28. 9-methyl-3-hydroxy-decanoyl-ACP hydro-lyase, EC 4.2.1.59
   9-methyl-3-hydroxy-decanoyl-ACP → 9-methyl-trans-dec-2-enoyl-ACP + H2O  (cytosol)

29. 9-methyl-trans-dec-2-enoyl-ACPNAD+ oxidoreductase (A-specific), EC 1.3.1.9
   9-methyl-trans-dec-2-enoyl-ACP + H+ + NADH → 9-methyl-decanoyl-ACP + NAD+  (cytosol)

30. 9-methyl-decanoyl-ACPmalonyl-[acyl-carrier-protein] C-acyltransferase (decarboxylating), EC 2.3.1.41
   9-methyl-decanoyl-ACP + H+ + Malonyl-[acyl-carrier protein] → 11-methyl-3-oxo-dodecanoyl-ACP + acyl carrier protein + CO2  (cytosol)
   Genes: (RH45_RS18670 or RH45_RS08075) and RH45_RS18690

31. 11-methyl-3-oxo-dodecanoyl-ACPNADP+ oxidoreductase, EC 1.1.1.100
   11-methyl-3-oxo-dodecanoyl-ACP + H+ + NADPH ⇌ 11-methyl-3-hydroxy-dodecanoyl-ACP + NADP+  (cytosol)
   Genes: RH45_RS18680 or RH45_RS07835 or RH45_RS17975

32. 11-methyl-3-hydroxy-dodecanoyl-ACP hydro-lyase, EC 4.2.1.59
   11-methyl-3-hydroxy-dodecanoyl-ACP → 11-methyl-trans-dodec-2-enoyl-ACP + H2O  (cytosol)

33. 11-methyl-trans-dodec-2-enoyl-ACPNAD+ oxidoreductase (A-specific), EC 1.3.1.9
   11-methyl-trans-dodec-2-enoyl-ACP + H+ + NADH → 11-methyl-dodecanoyl-ACP + NAD+  (cytosol)

34. 11-methyl-dodecanoyl-ACPmalonyl-[acyl-carrier-protein] C-acyltransferase (decarboxylating), EC 2.3.1.41
   11-methyl-dodecanoyl-ACP + H+ + Malonyl-[acyl-carrier protein] → 13-methyl-3-oxo-tetra-decanoyl-ACP + acyl carrier protein + CO2  (cytosol)
   Genes: (RH45_RS08075 or RH45_RS18670) and RH45_RS18690

35. 13-methyl-3-oxo-tetra-decanoyl-ACPNADP+ oxidoreductase, EC 1.1.1.100
   13-methyl-3-oxo-tetra-decanoyl-ACP + H+ + NADPH ⇌ 13-methyl-3-hydroxy-tetra-decanoyl-ACP + NADP+  (cytosol)
   Genes: RH45_RS17975 or RH45_RS18680 or RH45_RS07835

36. 13-methyl-3-hydroxy-tetra-decanoyl-ACP hydro-lyase, EC 4.2.1.59
   13-methyl-3-hydroxy-tetra-decanoyl-ACP → 13-methyl-trans-tetra-dec-2-enoyl-ACP + H2O  (cytosol)

37. 13-methyl-trans-tetra-dec-2-enoyl-ACPNAD+ oxidoreductase (A-specific), EC 1.3.1.9
   13-methyl-trans-tetra-dec-2-enoyl-ACP + H+ + NADH → 13-methyl-tetra-decanoyl-ACP + NAD+  (cytosol)

38. 13-methyl-tetra-decanoyl-ACPmalonyl-[acyl-carrier-protein] C-acyltransferase (decarboxylating), EC 2.3.1.41
   13-methyl-tetra-decanoyl-ACP + H+ + Malonyl-[acyl-carrier protein] → 15-methyl-3-oxo-hexa-decanoyl-ACP + acyl carrier protein + CO2  (cytosol)
   Genes: RH45_RS18690 and (RH45_RS18670 or RH45_RS08075)

39. 15-methyl-3-oxo-hexa-decanoyl-ACPNADP+ oxidoreductase, EC 1.1.1.100
   15-methyl-3-oxo-hexa-decanoyl-ACP + H+ + NADPH ⇌ 15-methyl-3-hydroxy-hexa-decanoyl-ACP + NADP+  (cytosol)
   Genes: RH45_RS07835 or RH45_RS18680 or RH45_RS17975

40. 15-methyl-3-hydroxy-hexa-decanoyl-ACP hydro-lyase, EC 4.2.1.59
   15-methyl-3-hydroxy-hexa-decanoyl-ACP → 15-methyl-trans-hexa-dec-2-enoyl-ACP + H2O  (cytosol)

41. 15-methyl-trans-hexa-dec-2-enoyl-ACPNAD+ oxidoreductase (A-specific), EC 1.3.1.9
   15-methyl-trans-hexa-dec-2-enoyl-ACP + H+ + NADH → 15-methyl-hexa-decanoyl-ACP + NAD+  (cytosol)

42. 4-methyl-3-oxo-hexanoyl-ACPmalonyl-[acyl-carrier-protein] C-acyltransferase (decarboxylating), EC 2.3.1.41
   2-methylbutanoyl-ACP,2-methylbutyryl-ACP + H+ + Malonyl-[acyl-carrier protein] → 4-methyl-3-oxo-hexanoyl-ACP + acyl carrier protein + CO2  (cytosol)
   Genes: RH45_RS18690 and (RH45_RS08075 or RH45_RS18670)

43. 4-methyl-3-oxo-hexanoyl-ACPNADP+ oxidoreductase, EC 1.1.1.100
   4-methyl-3-oxo-hexanoyl-ACP + H+ + NADPH ⇌ 4-methyl-3-hydroxy-hexanoyl-ACP + NADP+  (cytosol)
   Genes: RH45_RS17975 or RH45_RS18680 or RH45_RS07835

44. 4-methyl-3-hydroxy-hexanoyl-ACP hydro-lyase, EC 4.2.1.59
   4-methyl-3-hydroxy-hexanoyl-ACP → 4-methyl-trans-hex-2-enoyl-ACP + H2O  (cytosol)

45. 4mthex2eACP[c][e]:nad[c]P+ oxidoreductase (A-specific), EC 1.3.1.10
   4-methyl-trans-hex-2-enoyl-ACP + H+ + NADPH → 4-methyl-hexanoyl-ACP + NADP+  (cytosol)

46. 4-methyl-hexanoyl-ACPmalonyl-[acyl-carrier-protein] C-acyltransferase (decarboxylating), EC 2.3.1.41
   4-methyl-hexanoyl-ACP + H+ + Malonyl-[acyl-carrier protein] → 6-methyl-3-oxo-octanoyl-ACP + acyl carrier protein + CO2  (cytosol)
   Genes: RH45_RS18690 and (RH45_RS08075 or RH45_RS18670)

47. 6-methyl-3-oxo-octanoyl-ACPNADP+ oxidoreductase, EC 1.1.1.100
   6-methyl-3-oxo-octanoyl-ACP + H+ + NADPH ⇌ 6-methyl-3-hydroxy-octanoyl-ACP + NADP+  (cytosol)
   Genes: RH45_RS17975 or RH45_RS18680 or RH45_RS07835

48. 6-methyl-3-hydroxy-octanoyl-ACP hydro-lyase, EC 4.2.1.59
   6-methyl-3-hydroxy-octanoyl-ACP → 6-methyl-trans-oct-2-enoyl-ACP + H2O  (cytosol)

49. 6-methyl-trans-oct-2-enoyl-ACPNAD+ oxidoreductase (A-specific), EC 1.3.1.9
   6-methyl-trans-oct-2-enoyl-ACP + H+ + NADH → 6-methyl-octanoyl-ACP + NAD+  (cytosol)

50. 6-methyl-octanoyl-ACPmalonyl-[acyl-carrier-protein] C-acyltransferase (decarboxylating), EC 2.3.1.41
   6-methyl-octanoyl-ACP + H+ + Malonyl-[acyl-carrier protein] → 8-methyl-3-oxo-decanoyl-ACP + acyl carrier protein + CO2  (cytosol)
   Genes: RH45_RS18690 and (RH45_RS08075 or RH45_RS18670)

51. 8-methyl-3-oxo-decanoyl-ACPNADP+ oxidoreductase, EC 1.1.1.100
   8-methyl-3-oxo-decanoyl-ACP + H+ + NADPH ⇌ 8-methyl-3-hydroxy-decanoyl-ACP + NADP+  (cytosol)
   Genes: RH45_RS17975 or RH45_RS18680 or RH45_RS07835

52. 8-methyl-3-hydroxy-decanoyl-ACP hydro-lyase, EC 4.2.1.59
   8-methyl-3-hydroxy-decanoyl-ACP → 8-methyl-trans-dec-2-enoyl-ACP + H2O  (cytosol)

53. 8-methyl-trans-dec-2-enoyl-ACPNAD+ oxidoreductase (A-specific), EC 1.3.1.9
   8-methyl-trans-dec-2-enoyl-ACP + H+ + NADH → 8-methyl-decanoyl-ACP + NAD+  (cytosol)

54. 8-methyl-decanoyl-ACPmalonyl-[acyl-carrier-protein] C-acyltransferase (decarboxylating), EC 2.3.1.41
   8-methyl-decanoyl-ACP + H+ + Malonyl-[acyl-carrier protein] → 10-methyl-3-oxo-dodecanoyl-ACP + acyl carrier protein + CO2  (cytosol)
   Genes: (RH45_RS08075 or RH45_RS18670) and RH45_RS18690

55. 10-methyl-3-oxo-dodecanoyl-ACPNADP+ oxidoreductase, EC 1.1.1.100
   10-methyl-3-oxo-dodecanoyl-ACP + H+ + NADPH ⇌ 10-methyl-3-hydroxy-dodecanoyl-ACP + NADP+  (cytosol)
   Genes: RH45_RS18680 or RH45_RS07835 or RH45_RS17975

56. 10-methyl-3-hydroxy-dodecanoyl-ACP hydro-lyase, EC 4.2.1.59
   10-methyl-3-hydroxy-dodecanoyl-ACP → 10-methyl-trans-dodec-2-enoyl-ACP + H2O  (cytosol)

57. 10mtddec2eACP[c][e]:nad[c]P+ oxidoreductase (A-specific), EC 1.3.1.10
   10-methyl-trans-dodec-2-enoyl-ACP + H+ + NADPH → 10-methyl-dodecanoyl-ACP + NADP+  (cytosol)

58. 10-methyl-dodecanoyl-ACPmalonyl-[acyl-carrier-protein] C-acyltransferase (decarboxylating), EC 2.3.1.41
   10-methyl-dodecanoyl-ACP + H+ + Malonyl-[acyl-carrier protein] → 12-methyl-3-oxo-tetra-decanoyl-ACP + acyl carrier protein + CO2  (cytosol)
   Genes: (RH45_RS08075 or RH45_RS18670) and RH45_RS18690

59. 12-methyl-3-oxo-tetra-decanoyl-ACPNADP+ oxidoreductase, EC 1.1.1.100
   12-methyl-3-oxo-tetra-decanoyl-ACP + H+ + NADPH ⇌ 12-methyl-3-hydroxy-tetra-decanoyl-ACP + NADP+  (cytosol)
   Genes: RH45_RS18680 or RH45_RS07835 or RH45_RS17975

60. 12-methyl-3-hydroxy-tetra-decanoyl-ACP hydro-lyase, EC 4.2.1.59
   12-methyl-3-hydroxy-tetra-decanoyl-ACP → 12-methyl-trans-tetra-dec-2-enoyl-ACP + H2O  (cytosol)

61. 12-methyl-trans-tetra-dec-2-enoyl-ACPNAD+ oxidoreductase (A-specific), EC 1.3.1.9
   12-methyl-trans-tetra-dec-2-enoyl-ACP + H+ + NADH → 12-methyl-tetra-decanoyl-ACP + NAD+  (cytosol)

62. 12-methyl-tetra-decanoyl-ACPmalonyl-[acyl-carrier-protein] C-acyltransferase (decarboxylating), EC 2.3.1.41
   12-methyl-tetra-decanoyl-ACP + H+ + Malonyl-[acyl-carrier protein] → 14-methyl-3-oxo-hexa-decanoyl-ACP + acyl carrier protein + CO2  (cytosol)
   Genes: RH45_RS18690 and (RH45_RS18670 or RH45_RS08075)

63. 14-methyl-3-oxo-hexa-decanoyl-ACPNADP+ oxidoreductase, EC 1.1.1.100
   14-methyl-3-oxo-hexa-decanoyl-ACP + H+ + NADPH ⇌ 14-methyl-3-hydroxy-hexa-decanoyl-ACP + NADP+  (cytosol)
   Genes: RH45_RS17975 or RH45_RS07835 or RH45_RS18680

64. 14-methyl-3-hydroxy-hexa-decanoyl-ACP hydro-lyase, EC 4.2.1.59
   14-methyl-3-hydroxy-hexa-decanoyl-ACP → 14-methyl-trans-hexa-dec-2-enoyl-ACP + H2O  (cytosol)

65. 14-methyl-trans-hexa-dec-2-enoyl-ACPNAD+ oxidoreductase (A-specific), EC 1.3.1.9
   14-methyl-trans-hexa-dec-2-enoyl-ACP + H+ + NADH → 14-methyl-hexa-decanoyl-ACP + NAD+  (cytosol)

66. 4-methyl-pentanoyl-ACPmalonyl-[acyl-carrier-protein] C-acyltransferase (decarboxylating), EC 2.3.1.41
   4-methyl-pentanoyl-ACP + H+ + Malonyl-[acyl-carrier protein] → 6-methyl-3-oxo-heptanoyl-ACP + acyl carrier protein + CO2  (cytosol)
   Genes: (RH45_RS18670 or RH45_RS08075) and RH45_RS18690

67. 6-methyl-3-oxo-heptanoyl-ACPNADP+ oxidoreductase, EC 1.1.1.100
   6-methyl-3-oxo-heptanoyl-ACP + H+ + NADPH ⇌ 6-methyl-3-hydroxy-heptanoyl-ACP + NADP+  (cytosol)
   Genes: RH45_RS17975 or RH45_RS18680 or RH45_RS07835

68. 3-oxoacyl-[acyl-carrier-protein] synthase (n-C6:0), EC 2.3.1.41
   Butyryl-ACP (n-C4:0ACP) + H+ + Malonyl-[acyl-carrier protein] → 3-Oxohexanoyl-[acyl-carrier protein] + acyl carrier protein + CO2  (cytosol)
   Genes: ((RH45_RS18670 or RH45_RS08075) and RH45_RS18690) or RH45_RS05160

69. 3-oxoacyl-[acyl-carrier-protein] reductase (n-C6:0), EC 1.1.1.100
   3-Oxohexanoyl-[acyl-carrier protein] + H+ + NADPH ⇌ (R)-3-Hydroxyhexanoyl-[acyl-carrier protein] + NADP+  (cytosol)
   Genes: RH45_RS18680 or RH45_RS07835 or RH45_RS17975

70. 6-methyl-heptanoyl-ACPmalonyl-[acyl-carrier-protein] C-acyltransferase (decarboxylating), EC 2.3.1.41
   6-methyl-heptanoyl-ACP + H+ + Malonyl-[acyl-carrier protein] → 8-methyl-3-oxo-nonanoyl-ACP + acyl carrier protein + CO2  (cytosol)
   Genes: RH45_RS18690 and (RH45_RS18670 or RH45_RS08075)

71. 8-methyl-3-oxo-nonanoyl-ACPNADP+ oxidoreductase, EC 1.1.1.100
   8-methyl-3-oxo-nonanoyl-ACP + H+ + NADPH ⇌ 8-methyl-3-hydroxy-nonanoyl-ACP + NADP+  (cytosol)
   Genes: RH45_RS18680 or RH45_RS07835 or RH45_RS17975

72. 3-oxoacyl-[acyl-carrier-protein] synthase (n-C8:0), EC 2.3.1.41
   H+ + Hexanoyl-ACP (n-C6:0ACP) + Malonyl-[acyl-carrier protein] → 3-Oxooctanoyl-[acyl-carrier protein] + acyl carrier protein + CO2  (cytosol)
   Genes: ((RH45_RS08075 or RH45_RS18670) and RH45_RS18690) or RH45_RS05160

73. 3-oxoacyl-[acyl-carrier-protein] reductase (n-C8:0), EC 1.1.1.100
   3-Oxooctanoyl-[acyl-carrier protein] + H+ + NADPH ⇌ (R)-3-Hydroxyoctanoyl-[acyl-carrier protein] + NADP+  (cytosol)
   Genes: RH45_RS17975 or RH45_RS18680 or RH45_RS07835

74. 8-methyl-nonanoyl-ACPmalonyl-[acyl-carrier-protein] C-acyltransferase (decarboxylating), EC 2.3.1.41
   8-methyl-nonanoyl-ACP + H+ + Malonyl-[acyl-carrier protein] → 10-methyl-3-oxo-undecanoyl-ACP + acyl carrier protein + CO2  (cytosol)
   Genes: RH45_RS18690 and (RH45_RS08075 or RH45_RS18670)

75. 10-methyl-3-oxo-undecanoyl-ACPNADP+ oxidoreductase, EC 1.1.1.100
   10-methyl-3-oxo-undecanoyl-ACP + H+ + NADPH ⇌ 10-methyl-3-hydroxy-undecanoyl-ACP + NADP+  (cytosol)
   Genes: RH45_RS17975 or RH45_RS18680 or RH45_RS07835

76. 3-hydroxyacyl-CoA dehydratase (3-hydroxyisobutyryl-CoA), EC 4.2.1.17
   2-Methylprop-2-enoyl-CoA + H2O → (S)-3-Hydroxyisobutyryl-CoA  (cytosol)
   Genes: RH45_RS07910 or (RH45_RS19520 or RH45_RS06830)

77. 2-Methylprop-2-enoyl-CoA (2-Methylbut-2-enoyl-CoA), EC 4.2.1.17
   2-methylcrotonoyl-CoA(4-) + H2O ⇌ (2S,3S)-3-hydroxy-2-methylbutanoyl-CoA(4-)  (cytosol)
   Genes: (RH45_RS19520 or RH45_RS06830) or RH45_RS07910

78. 3-hydroxyacyl-CoA dehydrogenase (2-Methylacetoacetyl-CoA), EC 1.1.1.35
   (2S,3S)-3-hydroxy-2-methylbutanoyl-CoA(4-) + NAD+ ⇌ 2-methylacetoacetyl-CoA(4-) + H+ + NADH  (cytosol)
   Genes: (RH45_RS19520 or RH45_RS06830) and RH45_RS07910

79. Fatty-Acid- Coenzyme A Ligase (Tetradecanoate), EC 6.2.1.3
   ATP + CoA + tetradecanoate (n-C14:0) → AMP + Diphosphate + Tetradecanoyl-CoA (n-C14:0CoA)  (cytosol)
   Genes: RH45_RS21400 or RH45_RS02520 or RH45_RS18625 or RH45_RS07775

80. C160 Fatty Acid Activation, EC 6.2.1.3
   ATP + CoA + Hexadecanoate (n-C16:0) → AMP + Palmitoyl-CoA (n-C16:0CoA) + Diphosphate  (cytosol)
   Genes: RH45_RS21400 or RH45_RS02520 or RH45_RS18625 or RH45_RS07775

81. Fatty-Acid- Coenzyme A Ligase (Hexadecenoate)
   ATP + CoA + Hexadecenoate (n-C16:1) ⇌ AMP + Hexadecenoyl-CoA (n-C16:1CoA) + Diphosphate  (cytosol)
   Genes: RH45_RS02520 or RH45_RS18625 or RH45_RS07775 or RH45_RS21400

82. C180 Fatty Acid Activation, EC 6.2.1.3
   ATP + CoA + octadecanoate (n-C18:0) → AMP + Diphosphate + Stearoyl-CoA (n-C18:0CoA)  (cytosol)
   Genes: RH45_RS18625 or RH45_RS02520 or RH45_RS07775 or RH45_RS21400

83. C181 Fatty Acid Activation, EC 6.2.1.3
   ATP + CoA + octadecenoate (n-C18:1) → AMP + Octadecenoyl-CoA (n-C18:1CoA) + Diphosphate  (cytosol)
   Genes: RH45_RS07775 or RH45_RS02520 or RH45_RS18625 or RH45_RS21400

84. fatty-acid--CoA ligase (ANTEISO15), EC 6.2.1.3
   ATP + CoA + Fatty acid (Anteiso-C15:0) ⇌ fa4coa,Anteiso-C15:0 CoA Anteisopentadecanoyl-CoA + AMP + Diphosphate  (cytosol)
   Genes: RH45_RS07775 or RH45_RS02520 or RH45_RS18625 or RH45_RS21400

85. fatty-acid--CoA ligase (ANTEISO17), EC 6.2.1.3
   ATP + CoA + Fatty acid (Anteiso-C17:0) ⇌ fa12coa,Anteiso-C17:0 CoA Anteisoheptadecanoyl-CoA + AMP + Diphosphate  (cytosol)
   Genes: RH45_RS21400 or RH45_RS02520 or RH45_RS18625 or RH45_RS07775

86. fatty-acid--CoA ligase (ISO14), EC 6.2.1.3
   ATP + CoA + Fatty acid (Iso-C14:0) ⇌ AMP + fa1coa,Iso-C14:0 CoA Isotetradecanoyl-CoA + Diphosphate  (cytosol)
   Genes: RH45_RS21400 or RH45_RS18625 or RH45_RS02520 or RH45_RS07775

87. fatty-acid--CoA ligase (ISO15), EC 6.2.1.3
   ATP + CoA + Fatty acid (Iso-C15:0) ⇌ AMP + fa3coa,Iso-C15:0 CoA Isopentadecanoyl-CoA + Diphosphate  (cytosol)
   Genes: RH45_RS21400 or RH45_RS07775 or RH45_RS02520 or RH45_RS18625

88. fatty-acid--CoA ligase (ISO16), EC 6.2.1.3
   ATP + CoA + Fatty acid (iso-C16:0) ⇌ AMP + fa6coa,Iso-C16:0 CoA Isohexadecanoyl-CoA + Diphosphate  (cytosol)
   Genes: RH45_RS07775 or RH45_RS18625 or RH45_RS02520 or RH45_RS21400

89. fatty-acid--CoA ligase (ISO17), EC 6.2.1.3
   ATP + CoA + Fatty acid (Iso-C17:0) ⇌ AMP + fa11coa, Iso-C17:0 CoA Isoheptadecanoyl-CoA + Diphosphate  (cytosol)
   Genes: RH45_RS18625 or RH45_RS02520 or RH45_RS07775 or RH45_RS21400

90. 3-hydroxyacyl-CoA dehydrogenase (acetoacetyl-CoA), EC 1.1.1.35
   Acetoacetyl-CoA + H+ + NADH ⇌ (S)-3-hydroxybutanoyl-CoA(4-) + NAD+  (cytosol)
   Genes: (RH45_RS19520 or RH45_RS06830) and RH45_RS07910

91. 3-hydroxyacyl-CoA dehydratase (3-hydroxybutanoyl-CoA), EC 4.2.1.17
   (S)-3-hydroxybutanoyl-CoA(4-) ⇌ crotonoyl-CoA(4-) + H2O  (cytosol)
   Genes: RH45_RS19520 or RH45_RS06830

92. 3-hydroxyacyl-CoA dehydrogenase (3-oxohexanoyl-CoA), EC 1.1.1.35
   3-Oxohexanoyl-CoA + H+ + NADH ⇌ (S)-3-Hydroxyhexanoyl-CoA + NAD+  (cytosol)
   Genes: (RH45_RS19520 or RH45_RS06830) and RH45_RS07910

93. 3-hydroxyacyl-CoA dehydrogenase (3-oxooctanoyl-CoA), EC 1.1.1.35
   3-Oxooctanoyl-CoA + H+ + NADH ⇌ (S)-3-Hydroxyoctanoyl-CoA + NAD+  (cytosol)
   Genes: RH45_RS07910 and (RH45_RS06830 or RH45_RS19520)

94. 3-hydroxyacyl-CoA dehydratase (3-hydroxyoctanoyl-CoA), EC 4.2.1.17
   (S)-3-Hydroxyoctanoyl-CoA ⇌ H2O + trans-Oct-2-enoyl-CoA  (cytosol)
   Genes: RH45_RS06830 or RH45_RS19520

95. acyl-CoA dehydrogenase (octanoyl-CoA), reversed, EC 1.3.8.7, 1.3.8.8
   H+ + NADH + trans-Oct-2-enoyl-CoA → NAD+ + Octanoyl-CoA (n-C8:0CoA)  (cytosol)
   Genes: RH45_RS10650

96. 3-hydroxyacyl-CoA dehydrogenase (3-oxodecanoyl-CoA), EC 1.1.1.35
   3-Oxodecanoyl-CoA + H+ + NADH ⇌ (S)-3-Hydroxydecanoyl-CoA + NAD+  (cytosol)
   Genes: (RH45_RS19520 or RH45_RS06830) and RH45_RS07910

97. 3-hydroxyacyl-CoA dehydratase (3-hydroxydecanoyl-CoA), EC 4.2.1.17
   (S)-3-Hydroxydecanoyl-CoA ⇌ trans-Dec-2-enoyl-CoA + H2O  (cytosol)
   Genes: RH45_RS19520 or RH45_RS06830

98. acyl-CoA dehydrogenase (decanoyl-CoA), reversed, EC 1.3.8.7, 1.3.8.8
   trans-Dec-2-enoyl-CoA + H+ + NADH → Decanoyl-CoA (n-C10:0CoA) + NAD+  (cytosol)
   Genes: RH45_RS10650

99. 3-hydroxyacyl-CoA dehydrogenase (3-oxododecanoyl-CoA), EC 1.1.1.35
   3-Oxododecanoyl-CoA + H+ + NADH ⇌ (S)-3-Hydroxydodecanoyl-CoA + NAD+  (cytosol)
   Genes: (RH45_RS06830 or RH45_RS19520) and RH45_RS07910

100. 3-hydroxyacyl-CoA dehydratase (3-hydroxydodecanoyl-CoA), EC 4.2.1.17
   (S)-3-Hydroxydodecanoyl-CoA ⇌ trans-Dodec-2-enoyl-CoA + H2O  (cytosol)
   Genes: RH45_RS06830 or RH45_RS19520

101. acyl-CoA dehydrogenase (dodecanoyl-CoA), reversed, EC 1.3.8.7, 1.3.8.8
   trans-Dodec-2-enoyl-CoA + H+ + NADH → Dodecanoyl-CoA (n-C12:0CoA) + NAD+  (cytosol)
   Genes: RH45_RS10650

102. 3-hydroxyacyl-CoA dehydrogenase (3-oxotetradecanoyl-CoA), EC 1.1.1.35
   3-Oxotetradecanoyl-CoA + H+ + NADH ⇌ (S)-3-Hydroxytetradecanoyl-CoA + NAD+  (cytosol)
   Genes: RH45_RS07910 and (RH45_RS19520 or RH45_RS06830)

103. 3-hydroxyacyl-CoA dehydratase (3-hydroxytetradecanoyl-CoA), EC 4.2.1.17
   (S)-3-Hydroxytetradecanoyl-CoA ⇌ H2O + trans-Tetradec-2-enoyl-CoA  (cytosol)
   Genes: RH45_RS19520 or RH45_RS06830

104. acyl-CoA dehydrogenase (tetradecanoyl-CoA), reversed, EC 1.3.8.7, 1.3.8.8
   H+ + NADH + trans-Tetradec-2-enoyl-CoA → NAD+ + Tetradecanoyl-CoA (n-C14:0CoA)  (cytosol)
   Genes: RH45_RS10650

105. 3-hydroxyacyl-CoA dehydrogenase (3-oxohexadecanoyl-CoA), EC 1.1.1.35
   3-oxopalmitoyl-CoA(4-) + H+ + NADH ⇌ (S)-3-Hydroxyhexadecanoyl-CoA + NAD+  (cytosol)
   Genes: (RH45_RS06830 or RH45_RS19520) and RH45_RS07910

106. 3-hydroxyacyl-CoA dehydratase (3-hydroxyhexadecanoyl-CoA), EC 4.2.1.17
   (S)-3-Hydroxyhexadecanoyl-CoA ⇌ H2O + trans-Hexadec-2-enoyl-CoA  (cytosol)
   Genes: RH45_RS19520 or RH45_RS06830

107. acyl-CoA dehydrogenase (hexadecanoyl-CoA), irreversible, EC 1.3.8.7, 1.3.8.8
   H+ + trans-Hexadec-2-enoyl-CoA + NADH → NAD+ + Palmitoyl-CoA (n-C16:0CoA)  (cytosol)
   Genes: RH45_RS10650

108. 3-hydroxyadipyl-CoA dehydrogenase (NADH), EC 1.1.1.35
   (3S)-3-Hydroxyadipyl-CoA + NAD+ → H+ + NADH + 3-Oxoadipyl-CoA  (cytosol)
   Genes: RH45_RS07910 and (RH45_RS06830 or RH45_RS19520)

109. beta-ketoacyl-ACP synthase, EC 2.3.1.41
   Acetyl-ACP + H+ + Malonyl-[acyl-carrier protein] → acyl carrier protein + Acetoacetyl-ACP + CO2  (cytosol)
   Genes: (RH45_RS18690 and (RH45_RS08075 or RH45_RS18670)) or RH45_RS05160

110. 3-oxoacyl-[acyl-carrier-protein] reductase (n-C4:0), EC 1.1.1.100
   Acetoacetyl-ACP + H+ + NADPH ⇌ (3R)-3-Hydroxyacyl-[acyl-carrier protein] + NADP+  (cytosol)
   Genes: RH45_RS17975 or RH45_RS07835 or RH45_RS18680

Genes: RH45_RS17975, RH45_RS18680, RH45_RS07835, RH45_RS18670, RH45_RS08075, RH45_RS18690, RH45_RS05160, RH45_RS10650, RH45_RS19520, RH45_RS06830, RH45_RS07910, RH45_RS21400, RH45_RS02520, RH45_RS18625, RH45_RS07775